MET Receptor Activation

Organism: Mus musculus
Source: Reactome R-MMU-6806942

Inferred computationally, by protein orthology, from the curated human pathway; names of forms and residue numbers follow that pathway's proteins.

PMID: 1655790, 15218027, 8302603, 15792801, 15713485, 15167892, 12464636, 16537482, 7513258, 20015050, 8208547, 20670691, 21680714, 24823486, 15301554, 23626807

Part of: Signaling by MET

Steps in order:

1. HPN heterodimer cleaves pro-HGF to form HGF dimer
H2O + Hgf -> HGF dimer
Takes place in: extracellular region
Catalyst: HPN heterodimer [plasma membrane], serine-type endopeptidase activity (EC 3.4.21.-)
Inhibitors (-): SPINT1,2
Where:
  HGF dimer = complex of HGF(495-728), HGF(32-494)
  HPN heterodimer = complex of HPN(163-417), HPN(1-162)
  SPINT1,2 = any of SPINT1, SPINT2
PMID: 15324701, 9045658, 1280830, 8346233, 9346890, 1885621, 15792801
Next: step 3

2. HGFAC cleaves pro-HGF to form HGF dimer
H2O + Hgf -> HGF dimer
Takes place in: extracellular region
Catalyst: HGFAC dimer, serine-type endopeptidase activity (EC 3.4.21.-)
Inhibitors (-): SPINT1
Where:
  HGFAC dimer = complex of HGFAC(373-407), HGFAC(408-655)
PMID: 15713485
Next: step 3

3. HGF dimer binds MET
HGF dimer [extracellular region] + MET [plasma membrane] -> HGF dimer:MET [plasma membrane]
Inhibitors (-): Anti-MET MAbs:MET [plasma membrane]
Where:
  HGF dimer:MET = complex of HGF dimer, MET
  Anti-MET MAbs:MET = complex of Anti-MET MAbs, MET
  Anti-MET MAbs = any of MetMAb (8966), LY-2875358 (7748), ARGX-111 (C113802), SAIT301 (C119619)
PMID: 9140397, 15167892, 15218027, 7854453, 8197126, 12726861, 7651534, 7854452
Next: step 4

4. MET receptor dimerizes
2 HGF dimer:MET -> HGF:MET dimer
Takes place in: plasma membrane
Where:
  HGF:MET dimer = complex of 2 HGF dimer:MET
PMID: 15167892, 16537482, 15301554
Next: step 5

5. MET dimers autophosphorylate
HGF:MET dimer [plasma membrane] + 8 ATP [cytosol] -> HGF:p-Y1234,Y1235,Y1349,Y1356-MET dimer [plasma membrane] + 8 ADP [cytosol]
Catalyst: HGF:MET dimer [plasma membrane], protein tyrosine kinase activity (EC 2.7.10.2)
Inhibitors (-): HGF:MET dimer:TKIs [plasma membrane]
Where:
  HGF:p-Y1234,Y1235,Y1349,Y1356-MET dimer = complex of 2 HGF dimer:p-Y1234,Y1235,Y1349,Y1356-MET
  HGF dimer:p-Y1234,Y1235,Y1349,Y1356-MET = complex of HGF dimer, p-Y1234,Y1235,Y1349,Y1356-MET (Met)
  p-Y1234,Y1235,Y1349,Y1356-MET (Met): with O4'-phospho-L-tyrosine at 1234, O4'-phospho-L-tyrosine at 1235, O4'-phospho-L-tyrosine at 1349, O4'-phospho-L-tyrosine at 1356
  HGF:MET dimer:TKIs = complex of 2 Anti-MET TKIs, HGF:MET dimer
  Anti-MET TKIs = any of AMG-337, BMS-777607, XL184, INC280, PF2341066, XL 880, MGCD-265, E-7050, MK-2461, PHA-665752, AZD-6094, SGX-523, SU11274, tepotinib, MP470, OMO-1, ARQ-197
  AMG-337 = AMG-337 [Guide to Pharmacology:8913]
  BMS-777607 = BMS-777607 [Guide to Pharmacology:7953]
  XL184 = cabozantinib [Guide to Pharmacology:5887]
  INC280 = capmatinib [Guide to Pharmacology:7904]
  PF2341066 = crizotinib [Guide to Pharmacology:4903]
  XL 880 = foretinib [Guide to Pharmacology:5679]
  MGCD-265 = glesatinib [Guide to Pharmacology:9133]
  E-7050 = golvatinib [Guide to Pharmacology:7956]
  MK-2461 = MK-2461 [Guide to Pharmacology:7962]
  PHA-665752 = PHA-665752 [Guide to Pharmacology:5700]
  AZD-6094 = savolitinib [Guide to Pharmacology:9918]
  SGX-523 = SGX-523 [Guide to Pharmacology:5709]
  SU11274 = SU11274 [Guide to Pharmacology:5057]
  tepotinib = tepotinib [Guide to Pharmacology:8293]
  MP470 = amuvatinib [Guide to Pharmacology:7932]
  OMO-1 = OMO-1 [Guide to Pharmacology:10507]
  ARQ-197 = tivantinib [Guide to Pharmacology:7948]
PMID: 1655790, 7708691, 8302603, 7513258, 8208547
Leads on, in another pathway, to: Activated MET recruits GRB2-1:SOS1 (in MET activates RAS signaling); MET binds TNS3 (in MET interacts with TNS proteins); MET binds TNS4 (in MET interacts with TNS proteins); MET binds SHC1-2 (in MET activates RAS signaling); MET binds RANBP10 (in MET activates RAS signaling); PTPN1 and PTPN2 dephosphorylate MET (in Negative regulation of MET activity); PTPRJ dephosphorylates MET (in Negative regulation of MET activity); CBL binds MET (in Negative regulation of MET activity); Activated MET binds GAB1 and GRB2 (in MET activates PI3K/AKT signaling); PTK2 binds activated MET (in MET activates PTK2 signaling); MUC20 binds MET and inhibits GRB2 binding (in MET activates RAS signaling); Activated MET binds RANBP9 and SOS1 (in MET activates RAS signaling); STAT3 binds activated MET receptor (in MET activates STAT3); Activated MET binds GAB1 (in MET activates PI3K/AKT signaling)

Genes (10): 7748, 8966, C113802, C119619, Hgf, Hgfac, Hpn, Met, Spint1, Spint2